Vesicle trafficking > post-Golgi trafficking > target membrane fusion > membrane fusion complexes > Qc-type SNARE components > SYP6-group component
Saccharum spontaneum, MapMan bin assignment (PLAZA 5.0)

Identifier: 22.3.5.1.4.2
Parent bin: Vesicle trafficking > post-Golgi trafficking > target membrane fusion > membrane fusion complexes > Qc-type SNARE components

Genes assigned to this bin (6):
- Sspon.05G0018680-1A
- Sspon.05G0018680-2B
- Sspon.03G0025970-1B
- Sspon.03G0025970-2C
- Sspon.03G0025970-1P
- Sspon.05G0018680-3D
